# N-Glycan biosynthesis - Myotis brandtii (Brandt's bat)
KEGG pathway myb00510
Organism: Myotis brandtii (Brandt's bat) (Eukaryotes > Animals > Mammals > Chiroptera)
The steps and any description are KEGG's general ones. This genome's genes are matched to them by orthology.
Class: Metabolism > Glycan biosynthesis and metabolism

## N-glycan precursor biosynthesis (module M00055, complete in this genome)
1. Dolichyl phosphate => N-Acetyl-D-glucosaminyldiphosphodolichol. UDP-N-acetyl-alpha-D-glucosamine + Dolichyl phosphate <=> UMP + N-Acetyl-D-glucosaminyldiphosphodolichol (R05969, EC 2.7.8.15). Catalysed by UDP-N-acetylglucosamine--dolichyl-phosphate N-acetylglucosaminephosphotransferase: DPAGT1 (102244368).
2. N-Acetyl-D-glucosaminyldiphosphodolichol => N,N'-Chitobiosyldiphosphodolichol. UDP-N-acetyl-D-glucosamine + N-Acetyl-D-glucosaminyldiphosphodolichol <=> UDP + N,N'-Chitobiosyldiphosphodolichol (R05970, EC 2.4.1.141). Catalysed by beta-1,4-N-acetylglucosaminyltransferase: ALG13 (102258525); beta-1,4-N-acetylglucosaminyltransferase: ALG14 (102254266).
3. N,N'-Chitobiosyldiphosphodolichol => (GlcNAc)2 (Man)1 (PP-Dol)1. GDP-D-mannose + N,N'-Chitobiosyldiphosphodolichol <=> GDP + G00003 (R05972, EC 2.4.1.142). Catalysed by beta-1,4-mannosyltransferase: ALG1 (102247170).
4. (GlcNAc)2 (Man)1 (PP-Dol)1 => (GlcNAc)2 (Man)2 (PP-Dol)1. GDP-D-mannose + G00003 <=> GDP + G00004 (R05973, EC 2.4.1.132). Catalysed by alpha-1,3/alpha-1,6-mannosyltransferase: ALG2 (102241662).
5. (GlcNAc)2 (Man)2 (PP-Dol)1 => (GlcNAc)2 (Man)3 (PP-Dol)1. GDP-D-mannose + G00004 <=> GDP + G00005 (R06238, EC 2.4.1.257). Catalysed by alpha-1,3/alpha-1,6-mannosyltransferase: ALG2.
6. (GlcNAc)2 (Man)3 (PP-Dol)1 => (GlcNAc)2 (Man)4 (PP-Dol)1. G00005 + GDP-D-mannose <=> G10526 + GDP (R06127, EC 2.4.1.131). Catalysed by alpha-1,2-mannosyltransferase: ALG11 (102255926).
7. (GlcNAc)2 (Man)4 (PP-Dol)1 => (GlcNAc)2 (Man)5 (PP-Dol)1. G10526 + GDP-D-mannose <=> G00006 + GDP (R06128, EC 2.4.1.131). Catalysed by alpha-1,2-mannosyltransferase: ALG11.
8. (GlcNAc)2 (Man)5 (PP-Dol)1 => (GlcNAc)2 (Man)6 (PP-Dol)1. Dolichyl phosphate D-mannose + G00006 <=> Dolichyl phosphate + G10595 (R06258, EC 2.4.1.258). Catalysed by alpha-1,3-mannosyltransferase: ALG3 (102241054).
9. (GlcNAc)2 (Man)6 (PP-Dol)1 => (GlcNAc)2 (Man)7 (PP-Dol)1. Dolichyl phosphate D-mannose + G10595 <=> Dolichyl phosphate + G10596 (R06259, EC 2.4.1.259). Catalysed by alpha-1,2-mannosyltransferase: ALG9 (102254327).
10. (GlcNAc)2 (Man)7 (PP-Dol)1 => (GlcNAc)2 (Man)8 (PP-Dol)1. Dolichyl phosphate D-mannose + G10596 <=> Dolichyl phosphate + G10597 (R06260, EC 2.4.1.260). Catalysed by alpha-1,6-mannosyltransferase: ALG12 (102251651).
11. (GlcNAc)2 (Man)8 (PP-Dol)1 => (GlcNAc)2 (Man)9 (PP-Dol)1. Dolichyl phosphate D-mannose + G10597 <=> Dolichyl phosphate + G00007 (R06261, EC 2.4.1.261). Catalysed by alpha-1,2-mannosyltransferase: ALG9.
12. From the substrate of step 1: Dolichyl phosphate => Dolichyl beta-D-glucosyl phosphate. UDP-glucose + Dolichyl phosphate <=> UDP + Dolichyl beta-D-glucosyl phosphate (R01005, EC 2.4.1.117). Catalysed by dolichyl-phosphate beta-glucosyltransferase: ALG5 (102244156).
13. Dolichyl beta-D-glucosyl phosphate + (GlcNAc)2 (Man)9 (PP-Dol)1 => (Glc)1 (GlcNAc)2 (Man)9 (PP-Dol)1. Dolichyl D-glucosyl phosphate + G00007 <=> Dolichyl phosphate + G10598 (R06262, EC 2.4.1.267). Catalysed by alpha-1,3-glucosyltransferase: ALG6 (102250476).
14. (Glc)1 (GlcNAc)2 (Man)9 (PP-Dol)1 => (Glc)2 (GlcNAc)2 (Man)9 (PP-Dol)1. Dolichyl D-glucosyl phosphate + G10598 <=> Dolichyl phosphate + G10599 (R06263, EC 2.4.1.265). Catalysed by alpha-1,3-glucosyltransferase: ALG8 (102252684).
15. (Glc)2 (GlcNAc)2 (Man)9 (PP-Dol)1 => (Glc)3 (GlcNAc)2 (Man)9 (PP-Dol)1. Dolichyl D-glucosyl phosphate + G10599 <=> Dolichyl phosphate + G00008 (R06264, EC 2.4.1.256). Catalysed by alpha-1,2-glucosyltransferase: ALG10 (102241433).

## N-glycan biosynthesis, complex type (module M00075, complete in this genome)
1. (GlcNAc)3 (Man)5 (Asn)1 => (GlcNAc)3 (Man)3 (Asn)1. G00013 + 2 H2O <=> G00014 + 2 alpha-D-Mannose (R05984, EC 3.2.1.114). Catalysed by alpha-mannosidase II: MAN2A2 (102239755), MAN2A1 (102241544).
2. (GlcNAc)3 (Man)3 (Asn)1 => (GlcNAc)4 (Man)3 (Asn)1. UDP-N-acetyl-D-glucosamine + G00014 <=> UDP + G00015 (R05985, EC 2.4.1.143). Catalysed by alpha-1,6-mannosyl-glycoprotein beta-1,2-N-acetylglucosaminyltransferase: MGAT2 (102251136).
3. (GlcNAc)4 (Man)3 (Asn)1 => (GlcNAc)5 (Man)3 (Asn)1. UDP-N-acetyl-D-glucosamine + G00015 <=> UDP + G00019 (R05986, EC 2.4.1.144). Catalysed by beta-1,4-mannosyl-glycoprotein beta-1,4-N-acetylglucosaminyltransferase: MGAT3 (102245140).
4. From the product of step 2: (GlcNAc)4 (Man)3 (Asn)1 => (GlcNAc)5 (Man)3 (Asn)1. UDP-N-acetyl-D-glucosamine + G00015 <=> UDP + G00020 (R05987, EC 2.4.1.145). Catalysed by alpha-1,3-mannosylglycoprotein beta-1,4-N-acetylglucosaminyltransferase A/B: MGAT4D (102244266), MGAT4A (102248905), MGAT4B (102258316).
5. (GlcNAc)5 (Man)3 (Asn)1 => (GlcNAc)6 (Man)3 (Asn)1. UDP-N-acetyl-D-glucosamine + G00020 <=> UDP + G00021 (R05991, EC 2.4.1.155). Catalysed by alpha-1,3(6)-mannosylglycoprotein beta-1,6-N-acetyl-glucosaminyltransferase: MGAT5 (102246850); mannosyl alpha-1,6-glycoprotein beta-1,6-N-acetyl-glucosaminyltransferase, isozyme B: MGAT5B (102255570).
6. (GlcNAc)6 (Man)3 (Asn)1 => (GlcNAc)7 (Man)3 (Asn)1. UDP-N-acetyl-D-glucosamine + G00021 <=> UDP + G00022 (R05992, EC 2.4.1.201). Catalysed by alpha-1,3-mannosylglycoprotein beta-1,4-N-acetylglucosaminyltransferase C: 102240623, MGAT4C (102253362).
7. From the product of step 2: (GlcNAc)4 (Man)3 (Asn)1 => Core fucose. GDP-L-fucose + G00015 <=> GDP + Core fucose (R05988, EC 2.4.1.68). Catalysed by glycoprotein 6-alpha-L-fucosyltransferase: FUT8 (102254224).
8. Core fucose => (Gal)2 (GlcNAc)4 (LFuc)1 (Man)3 (Asn)1. 2 UDP-D-galactose + Core fucose <=> 2 UDP + G00017 (R05989, EC 2.4.1.38). Catalysed by beta-1,4-galactosyltransferase 1: B4GALT1 (102240062); beta-1,4-galactosyltransferase 2: B4GALT2 (102248727); beta-1,4-galactosyltransferase 3: B4GALT3 (102245477).
9. (Gal)2 (GlcNAc)4 (LFuc)1 (Man)3 (Asn)1 => DS 3. 2 CMP-N-acetylneuraminate + G00017 <=> 2 CMP + DS 3 (R05990, EC 2.4.3.1). Catalysed by beta-galactoside alpha-2,6-sialyltransferase (sialyltransferase 1): ST6GAL1 (102244256).

## N-glycan precursor trimming (module M00073, complete in this genome)
1. (Glc)3 (GlcNAc)2 (Man)9 (Asn)1 => (Glc)2 (GlcNAc)2 (Man)9 (Asn)1. H2O + G00009 <=> beta-D-Glucose + G00171 (R05979, EC 3.2.1.106). Catalysed by mannosyl-oligosaccharide glucosidase: MOGS (102262392).
2. (Glc)2 (GlcNAc)2 (Man)9 (Asn)1 => (Glc)1 (GlcNAc)2 (Man)9 (Asn)1. H2O + G00171 <=> D-Glucose + G00010 (R05980, EC 3.2.1.207). Catalysed by mannosyl-oligosaccharide alpha-1,3-glucosidase: GANAB (102252827).
3. (Glc)1 (GlcNAc)2 (Man)9 (Asn)1 => (GlcNAc)2 (Man)9 (Asn)1. H2O + G00010 <=> D-Glucose + G00011 (R05981, EC 3.2.1.207). Catalysed by mannosyl-oligosaccharide alpha-1,3-glucosidase: GANAB.
4. (GlcNAc)2 (Man)9 (Asn)1 => (GlcNAc)2 (Man)8 (Asn)1. H2O + G00011 <=> D-Mannose + G10694 (R06722, EC 3.2.1.209). Catalysed by endoplasmic reticulum Man9GlcNAc2 1,2-alpha-mannosidase: MAN1B1 (102240083).
5. (GlcNAc)2 (Man)8 (Asn)1 => (GlcNAc)2 (Man)5 (Asn)1. G10694 + 3 H2O <=> G00012 + 3 D-Mannose (R12479, EC 3.2.1.113). Catalysed by mannosyl-oligosaccharide alpha-1,2-mannosidase: MAN1A2 (102238828), MAN1A1 (102246069), MAN1C1 (102247391).

## Further reactions
* (Glc)3 (GlcNAc)2 (Man)9 (PP-Dol)1 + Protein asparagine => Dolichyl diphosphate + (Glc)3 (GlcNAc)2 (Man)9 (Asn)1. Protein asparagine + G00008 <=> Dolichyl diphosphate + G00009 (R05976, EC 2.4.99.18). Catalysed by dolichyl-diphosphooligosaccharide---protein glycosyltransferase: STT3A (102256403), STT3B (102262523); dolichyl-diphosphooligosaccharide---protein glycosyltransferase subunit 1 (ribophorin I): RPN1 (102262177); dolichyl-diphosphooligosaccharide---protein glycosyltransferase subunit 2 (ribophorin II): RPN2 (102249733); dolichyl-diphosphooligosaccharide---protein glycosyltransferase subunit DAD1/OST2: DAD1 (102263691); dolichyl-diphosphooligosaccharide---protein glycosyltransferase subunit DDOST/WBP1: DDOST (102239044); dolichyl-diphosphooligosaccharide---protein glycosyltransferase subunit MAGT1/TUSC3: MAGT1 (102248366), TUSC3 (102258689); oligosaccharyltransferase complex subunit OSTC: OSTC (102254419); transmembrane protein 258: TMEM258 (102258627); dolichyl-diphosphooligosaccharide--protein glycosyltransferase subunit KCP2: KRTCAP2 (102250326).
* Dolichol => Dolichyl phosphate. CTP + Dolichol <=> CDP + Dolichyl phosphate (R01018, EC 2.7.1.108). Catalysed by dolichol kinase: DOLK (102249695).
* GDP-mannose + Dolichyl phosphate => Dolichyl phosphate D-mannose. GDP-mannose + Dolichyl phosphate <=> GDP + Dolichyl phosphate D-mannose (R01009, EC 2.4.1.83). Catalysed by dolichol phosphate-mannose biosynthesis regulatory protein: 102257868, DPM2 (102260473); dolichol-phosphate mannosyltransferase subunit 3: 102243486, DPM3 (102248428).
* (GlcNAc)2 (Man)5 (Asn)1 => (GlcNAc)3 (Man)5 (Asn)1. UDP-N-acetyl-D-glucosamine + G00012 <=> UDP + G00013 (R05983, EC 2.4.1.101). Catalysed by alpha-1,3-mannosyl-glycoprotein beta-1,2-N-acetylglucosaminyltransferase: MGAT1 (102262787).
* Dolichyl diphosphate => Dolichyl phosphate. Dolichyl diphosphate + H2O <=> Dolichyl phosphate + Orthophosphate (R01004, EC 3.6.1.43). Catalysed by dolichyldiphosphatase: DOLPP1 (102244103).
* Polyprenol => Dolichol. Dolichol + NADP+ <=> Polyprenol + NADPH + H+ (R12299, EC 1.3.1.94). Catalysed by 3-oxo-5-alpha-steroid 4-dehydrogenase 3 / polyprenol reductase: SRD5A3 (102257134).
* Polyprenol => ditrans,polycis-Polyprenal. Polyprenol + NAD+ <=> ditrans,polycis-Polyprenal + NADH + H+ (R13402, EC 1.1.1.441). Catalysed by polyprenol dehydrogenase [NAD(P)H]: DHRSX (102263210).
* ditrans,polycis-Polyprenal => Dolichal. Dolichal + NADP+ <=> ditrans,polycis-Polyprenal + NADPH + H+ (R13444, EC 1.3.1.94). Catalysed by 3-oxo-5-alpha-steroid 4-dehydrogenase 3 / polyprenol reductase: SRD5A3.
* Dolichal => Dolichol. Dolichol + NADP+ <=> Dolichal + NADPH + H+ (R13403, EC 1.1.1.441). Catalysed by polyprenol dehydrogenase [NAD(P)H]: DHRSX.

## Interactions and regulation (reference wiring, genes placed by orthology)
* MAN1B1 is linked to MAN1A2/MAN1A1/MAN1C1 (relation type not given).
* MAN1A2/MAN1A1/MAN1C1 is linked to MGAT1 (relation type not given).

## Other genes on the map
* ST6GAL2 (102241174): ST6 beta-galactoside alpha-2,6-sialyltransferase 2 [K00779; EC 2.4.3.1]

## Modules complete in this genome
* N-glycan precursor biosynthesis (M00055)
* N-glycosylation by oligosaccharyltransferase (M00072)
* N-glycan precursor trimming (M00073)
* N-glycan biosynthesis, complex type (M00075)
